Organism: Erythrobacter litoralis HTCC2594, genome GCF_000013005.1 (Alphaproteobacteria); 21 of 21 orthologous groups of one pathway present.

- RpsA, Ribosomal protein S1 (COG0539): EL2594_RS07430 (WP_011414427.1, 568 aa)
- RpsB, Ribosomal protein S2 (COG0052): EL2594_RS03730 (WP_011413721.1, 245 aa)
- RpsC, Ribosomal protein S3 (COG0092): EL2594_RS08085 (WP_011414556.1, 231 aa)
- RpsD, Ribosomal protein S4 or related protein (COG0522): EL2594_RS05560 (WP_011414051.1, 204 aa)
- RpsE, Ribosomal protein S5 (COG0098): EL2594_RS15645 (WP_011414545.1, 284 aa)
- RpsF, Ribosomal protein S6 (COG0360): EL2594_RS07280 (WP_041685809.1, 121 aa)
- RpsG, Ribosomal protein S7 (COG0049): EL2594_RS08140 (WP_011414566.1, 156 aa)
- RpsH, Ribosomal protein S8 (COG0096): EL2594_RS08045 (WP_011414548.1, 131 aa)
- RpsI, Ribosomal protein S9 (COG0103): EL2594_RS12655 (WP_081432356.1, 155 aa)
- RpsJ, Ribosomal protein S10 (COG0051): EL2594_RS08120 (WP_006831877.1, 103 aa)
- RpsK, Ribosomal protein S11 (COG0100): EL2594_RS07990 (WP_011414537.1, 129 aa)
- RpsL, Ribosomal protein S12 (COG0048): EL2594_RS08145 (WP_006831873.1, 123 aa)
- RpsM, Ribosomal protein S13 (COG0099): EL2594_RS07995 (WP_011414538.1, 122 aa)
- RpsN, Ribosomal protein S14 (COG0199): EL2594_RS08050 (WP_011414549.1, 101 aa)
- RpsO, Ribosomal protein S15P/S13E (COG0184): EL2594_RS03480 (WP_011413674.1, 89 aa)
- RpsP, Ribosomal protein S16 (COG0228): EL2594_RS07395 (WP_011414421.1, 206 aa)
- RpsQ, Ribosomal protein S17 (COG0186): EL2594_RS08070 (WP_011414553.1, 100 aa)
- RpsR, Ribosomal protein S18 (COG0238): EL2594_RS07285 (WP_011414399.1, 74 aa)
- RpsS, Ribosomal protein S19 (COG0185): EL2594_RS08095 (WP_011414558.1, 91 aa)
- RpsT, Ribosomal protein S20 (COG0268): EL2594_RS10425 (WP_011415031.1, 86 aa)
- RpsU, Ribosomal protein S21 (COG0828): EL2594_RS01350 (WP_011413239.1, 68 aa)

Pathway or system: Ribosome 30S subunit.
